Triacylglycerol biosynthesis in Kibdelosporangium phytohabitans

Class: Glycerolipid metabolism. Proteins placed by automatic annotation (unreviewed entries).

Member: diacylglycerol O-acyltransferase (EC 2.3.1.20). Genes: AOZ06_47540 (A0A0N9IAU2), AOZ06_47995 (A0A0N9IEH4)
  an acyl-CoA + a 1,2-diacyl-sn-glycerol = a triacyl-sn-glycerol + CoA [RHEA:10868]
